Organism: Arabidopsis thaliana Ler
Source: LerCyc enzyme list, placed on PMN pathways by enzyme name (computationally predicted pathway/genome database)

Reaction steps:
1. pyridoxine 5'-phosphate + H2O => pyridoxine + phosphate (EC 3.1.3.74; location: periplasm (sensu Gram-negative Bacteria))
   no enzyme is linked to this step in the database
   follows step 2
2. ATP + pyridoxine => H+ + ADP + pyridoxine 5'-phosphate (EC 2.7.1.35)
   no enzyme is linked to this step in the database
   follows step 3, 4
3. dioxygen + pyridoxine 5'-phosphate => hydrogen peroxide + pyridoxal 5'-phosphate (EC 1.4.3.5)
   enzyme: pyridoxine 5'-phosphate oxidase, encoded by GENE-AXX17_AT5G48820, GENE-AXX17_AT2G44240
   follows step 4, 5
4. H+ + NADPH + pyridoxal <=> NADP+ + pyridoxine (EC 1.1.1.65)
   enzyme: pyridoxine 4-dehydrogenase, encoded by GENE-AXX17_AT2G23660, GENE-AXX17_AT1G06330, GENE-AXX17_AT5G52540
   follows step 5
5. pyridoxal + ATP => pyridoxal 5'-phosphate + H+ + ADP (EC 2.7.1.35)
   enzyme: pyridoxal kinase, encoded by GENE-AXX17_AT5G35020
   follows step 9, 3
6. pyridoxamine 5'-phosphate + H2O => pyridoxamine + phosphate (EC 3.1.3.74)
   no enzyme is linked to this step in the database
   follows step 8, 7
7. ATP + pyridoxamine => H+ + ADP + pyridoxamine 5'-phosphate (EC 2.7.1.35)
   no enzyme is linked to this step in the database
   follows step 8
8. dioxygen + H2O + pyridoxamine 5'-phosphate => ammonium + hydrogen peroxide + pyridoxal 5'-phosphate (EC 1.4.3.5)
   enzyme: pyridoxamine 5'-phosphate oxidase, encoded by GENE-AXX17_AT5G48820, GENE-AXX17_AT2G44240
   follows step 6
9. pyridoxal 5'-phosphate + H2O => pyridoxal + phosphate (EC 3.1.3.74; location: periplasm (sensu Gram-negative Bacteria), cytosol)
   enzyme: pyridoxal phosphatase, encoded by GENE-AXX17_AT5G58900, GENE-AXX17_AT5G10120, GENE-AXX17_AT3G56330, GENE-AXX17_AT5G58890, GENE-AXX17_AT5G01350
   follows step 5, 3

Genes (11): GENE-AXX17_AT5G48820, GENE-AXX17_AT2G44240, GENE-AXX17_AT2G23660, GENE-AXX17_AT1G06330, GENE-AXX17_AT5G52540, GENE-AXX17_AT5G35020, GENE-AXX17_AT5G58900, GENE-AXX17_AT5G10120, GENE-AXX17_AT3G56330, GENE-AXX17_AT5G58890, GENE-AXX17_AT5G01350

The pathway described above is: pyridoxal 5'-phosphate salvage II (plants)

Identifier: PWY-7204
Synonyms: vitamin B6 salvage (plants)
Pathway class: Vitamin B6 Biosynthesis
Evidence in the reference record: computational

Summary (from the reference record of this pathway):
Vitamin B6 is a group term for pyridoxal (PL), pyridoxine (PN), pyridoxamine (PM) and their 5'-phosphorylated derivatives pyridoxal 5'-phosphate (PLP), pyridoxine 5'-phosphate (PNP) and pyridoxamine 5'-phosphate (PMP) which are also referred to as vitamers. Plants, fungi and bacteria possess the biosynthetic capability to produce vitamin B6 via a de novo PLP biosynthesis [PMID 17822383] however auxotrophic organisms such as mammalians require the external uptake of the non-phosphorylated vitamers which are then being converted to PLP in the intracellular vitamin B6 salvage pathway [PMID 15483325]. Pyridoxal 5'-phosphate is considered the active form of vitamin B6 and is involved as essential cofactor in amino acid biosynthetic pathways [PMID 7840669] [PMID 11402193] [PMID 11344332] and a diversity of other enzymatic reactions [PMID 17512961] [PMID 19145213]. In plants, PLP is known as cofactor of various key enzymes which play a role in ethylene biosynthesis [PMID 10557240], chlorophyll and tetrapyrrole synthesis [PMID 12767809], de novo sphingolipid biosynthesis [PMID 11171191] and carbohydrate metabolism [PMID 6778873]. Moreover, vitamers have been shown to have antioxidant properties impeding the formation of reactive oxygen species (ROS) and are considered to be involved in stress response pathways [PMID 10687384] [PMID 17227548] [PMID 19903353] [PMID 19145213]. The vitamin B6 salvage pathway for plants is very similar to the bacterial variant (see pyridoxal 5'-phosphate salvage I). Three enzymes from plants catalyzing main reactions in the salvage pathway have been characterized so far. The non-phophorylated vitamers PL, PN, and PM are phosphorylated to PLP, PNP, and PMP through pyridoxal kinase(s). So far the phosphorylation of pyridoxal to pyridoxal 5'-phosphate has been demonstrated in wheat and Arabidopsis. Although not tested as substrates in these experiments it is expected that the pyridoxal kinase works likewise with pyridoxine and pyridoxamine [PMID 12244454] [PMID 15499907]. The reverse reactions catalyzed by phosphatases have been suggested based on homologues of microbial and animal genes that exist in plant genomes but no enzymes have been reported yet. The formed phosphorylated vitamers, i.e. pyridoxine 5'-phosphate and pyridoxamine 5'-phosphate are converted to pyridoxal 5'-phosphate by the catalytic action of pyridoxine/pyrimidine 5'-phosphate oxidases [PMID 17224143] [PMID 7138019]. In addition, a pyridoxal reductase from Arabidopsis has been purified that catalyzes the NADPH-dependent reduction of pyridoxal to pyridoxine [PMID 21533842]. Hence, it appears that plants, with the vitamin B6 salvage pathway, maintain pools of the various vitamers and possess the ability to generate and recycle non-phosphorylated and phosphorylated forms which upon demand generate the active vitamin B6 pyridoxal 5'-phosphate.
